(S)-3-hydroxy-3-methylglutaryl-CoA degradation in Xiphorhynchus elegans

Class: Metabolic intermediate metabolism. Proteins placed by automatic annotation (unreviewed entries).

Sub-pathway: acetoacetate from (S)-3-hydroxy-3-methylglutaryl-CoA
Step 1 of 1: hydroxymethylglutaryl-CoA lyase (EC 4.1.3.4). Genes: Hmgcll1 (XIPELE_R01032, A0A7L3PBU8), Hmgcl (XIPELE_R00975, A0A7L3PSD4)
  (3S)-3-hydroxy-3-methylglutaryl-CoA = acetoacetate + acetyl-CoA [RHEA:24404]
